Polyketide sugar unit biosynthesis - Elizabethkingia anophelis NUHP1
KEGG pathway eao00523
Organism: Elizabethkingia anophelis NUHP1 (Prokaryotes > Bacteria > Bacteroidota > Elizabethkingia)
Projected from a reference pathway through KEGG orthologs, so not all of it need apply to this organism.
Class: Metabolism > Metabolism of terpenoids and polyketides

[dTDP-L-Rha biosynthesis, Glc-1P => dTDP-L-Rha (module M00793, complete in this genome)]
1. D-Glucose 1-phosphate => dTDP-glucose. dTTP + D-Glucose 1-phosphate <=> Diphosphate + dTDP-glucose (R02328, EC 2.7.7.24). Catalysed by glucose-1-phosphate thymidylyltransferase: BD94_3273.
2. dTDP-glucose => dTDP-4-oxo-6-deoxy-D-glucose. dTDP-glucose <=> dTDP-4-oxo-6-deoxy-D-glucose + H2O (R06513, EC 4.2.1.46). Catalysed by dTDP-glucose 4,6-dehydratase: BD94_3274.
3. dTDP-4-oxo-6-deoxy-D-glucose <=> dTDP-4-dehydro-beta-L-rhamnose (R06514, EC 5.1.3.13). Catalysed by dTDP-4-dehydrorhamnose 3,5-epimerase: BD94_3275.
4. dTDP-4-dehydro-beta-L-rhamnose => dTDP-L-rhamnose. dTDP-L-rhamnose + NADP+ <=> dTDP-4-dehydro-beta-L-rhamnose + NADPH + H+ (R02777, EC 1.1.1.133). Catalysed by dTDP-4-dehydrorhamnose reductase: BD94_0197, BD94_3957.

[Modules complete in this genome]
  dTDP-L-Rha biosynthesis, Glc-1P => dTDP-L-Rha (M00793)
